ADP-L-glycero-beta-D-manno-heptose biosynthesis in Sulfuriferula multivorans

Class: Nucleotide-sugar biosynthesis. Proteins placed by automatic annotation (unreviewed entries).

Sub-pathway: ADP-L-glycero-beta-D-manno-heptose from D-glycero-beta-D-manno-heptose 7-phosphate
Step 4 of 4: ADP-glyceromanno-heptose 6-epimerase (EC 5.1.3.20). Genes: hldD (SFMTTN_0810, A0A401JBM8)
  ADP-D-glycero-beta-D-manno-heptose = ADP-L-glycero-beta-D-manno-heptose [RHEA:17577]
